Guanine degradation in Halotalea alkalilenta

Class: Purine metabolism. Proteins placed by automatic annotation (unreviewed entries).

Sub-pathway: xanthine from guanine
Step 1 of 1: guanine deaminase (EC 3.5.4.3). Genes: A5892_11460 (A0A172YFJ6)
  guanine + H2O + H(+) = xanthine + NH4(+) [RHEA:14665]
